Histidine metabolism - Dietzia cinnamea
KEGG pathway dcd00340
Organism: Dietzia cinnamea (Prokaryotes > Bacteria > Actinomycetota > Dietzia)
Derived from the reference map by orthology, which does not show that the pathway is active here.
Only part of this genome's gene assignments is listed here.
Class: Metabolism > Amino acid metabolism

[Histidine biosynthesis, PRPP => histidine (module M00026, complete in this genome)]
1. 5-Phospho-alpha-D-ribose 1-diphosphate <=> 1-(5-Phospho-D-ribosyl)-ATP. 1-(5-Phospho-D-ribosyl)-ATP + Diphosphate <=> ATP + 5-Phospho-alpha-D-ribose 1-diphosphate (R01071, EC 2.4.2.17). Catalysed by ATP phosphoribosyltransferase: hisG (VYL96_07820).
2. 1-(5-Phospho-D-ribosyl)-ATP => Phosphoribosyl-AMP. Reaction R04035.
3. Phosphoribosyl-AMP => 5-(5-Phospho-D-ribosylaminoformimino)-1-(5-phosphoribosyl)-imidazole-4-carboxamide. Phosphoribosyl-AMP + H2O <=> 5-(5-Phospho-D-ribosylaminoformimino)-1-(5-phosphoribosyl)-imidazole-4-carboxamide (R04037, EC 3.5.4.19). Catalysed by phosphoribosyl-AMP cyclohydrolase: hisI (VYL96_06725).
4. 5-(5-Phospho-D-ribosylaminoformimino)-1-(5-phosphoribosyl)-imidazole-4-carboxamide <=> N-(5'-Phospho-D-1'-ribulosylformimino)-5-amino-1-(5''-phospho-D-ribosyl)-4-imidazolecarboxamide (R04640, EC 5.3.1.16). Catalysed by phosphoribosyl isomerase A: priA (VYL96_06710).
5. N-(5'-Phospho-D-1'-ribulosylformimino)-5-amino-1-(5''-phospho-D-ribosyl)-4-imidazolecarboxamide => D-erythro-1-(Imidazol-4-yl)glycerol 3-phosphate. N-(5'-Phospho-D-1'-ribulosylformimino)-5-amino-1-(5''-phospho-D-ribosyl)-4-imidazolecarboxamide + L-Glutamine <=> D-erythro-1-(Imidazol-4-yl)glycerol 3-phosphate + 1-(5'-Phosphoribosyl)-5-amino-4-imidazolecarboxamide + L-Glutamate (R04558, EC 4.3.2.10). Catalysed by imidazole glycerol-phosphate synthase subunit HisF: hisF (VYL96_06720); imidazole glycerol-phosphate synthase subunit HisH: hisH (VYL96_06700).
6. D-erythro-1-(Imidazol-4-yl)glycerol 3-phosphate => 3-(Imidazol-4-yl)-2-oxopropyl phosphate. D-erythro-1-(Imidazol-4-yl)glycerol 3-phosphate <=> 3-(Imidazol-4-yl)-2-oxopropyl phosphate + H2O (R03457, EC 4.2.1.19). Catalysed by imidazoleglycerol-phosphate dehydratase: hisB (VYL96_06690).
7. 3-(Imidazol-4-yl)-2-oxopropyl phosphate <=> L-Histidinol phosphate. Reaction R03243.
8. L-Histidinol phosphate => L-Histidinol. Reaction R03013.
9. L-Histidinol => L-Histidinal. L-Histidinol + NAD+ <=> L-Histidinal + NADH + H+ (R03012, EC 1.1.1.23). Catalysed by histidinol dehydrogenase: hisD (VYL96_06680).
10. L-Histidinal => L-Histidine. L-Histidinal + H2O + NAD+ <=> L-Histidine + NADH + H+ (R01163, EC 1.1.1.23). Catalysed by histidinol dehydrogenase: hisD.

[Further reactions]
* L-Histidine => Hercynine. L-Histidine + 3 S-Adenosyl-L-methionine + H+ <=> Hercynine + 3 S-Adenosyl-L-homocysteine (R01169, EC 2.1.1.44). Catalysed by L-histidine Nalpha-methyltransferase: egtD (VYL96_13790).

[Modules complete in this genome]
* Histidine biosynthesis, PRPP => histidine (M00026)
